EMBL GEMs Cephaloticoccus capnophilus CV41, a genome-scale metabolic model of Cephaloticoccus capnophilus CV41: subsystems with one or two reactions
The model file names no subsystems; reactions are grouped by the subsystem or pathway that their identifiers have in BiGG, VMH, KEGG or MetaCyc, so a group may be only a fragment of its pathway.

PHAs Metabolism
1. 3 Hydroxyacyl ACPCoA Transacylase
   (R)-3-Hydroxyhexanoyl-[acyl-carrier protein] + CoA <-> Acyl carrier protein + (R)-Hydroxyhexanoyl-CoA  (cytosol)
2. 3R  3 Hydroxyacyl CoANADP oxidoreductase, EC 1.1.1.36
   3-Oxohexanoyl-CoA + H+ + NADPH <-> NADP+ + (R)-Hydroxyhexanoyl-CoA  (cytosol)
   Genes: WP_068713027.1

Aminosugars metabolism
1. Phosphoacetylglucosamine mutase, EC 5.4.2.3
   N-Acetyl-D-glucosamine 6-phosphate <-> N-Acetyl-D-glucosamine 1-phosphate  (cytosol)
   Genes: WP_068710978.1

Carbohydrate Metabolism
1. Acetolactate decarboxylase, EC 4.1.1.5
   (S)-2-Acetolactate + H+ -> CO2 + R Acetoin  (cytosol)

Pyruvate Met
1. Acylphosphatase (2), EC 3.6.1.7
   Acetyl phosphate + H2O -> Acetate + H+ + Phosphate  (cytosol)
   Genes: WP_068710934.1

Purine metabolism (De novo)
1. Phosphoribosylaminoimidazole carboxylase  ATP dependent
   5-amino-1-(5-phospho-D-ribosyl)imidazole + ATP + CO2 + H2O -> 5-amino-1-(5-phospho-D-ribosyl)imidazole-4-carboxylate + ADP + 2 H+ + Phosphate  (cytosol)
   Genes: WP_068711059.1 and WP_068711211.1

Ubiquinone Biosynthesis
1. S-adenosylmethione:2-demthylmenaquinone methyltransferase (menaquinone 8)
   2-Demethylmenaquinone 8 + S-Adenosyl-L-methionine + H+ -> S-Adenosyl-L-homocysteine + Menaquinol 8  (cytosol)
   Genes: WP_068711004.1

Nucleotide Metabolism
1. CTP synthase  NH3, EC 6.3.4.2
   ATP + Ammonium + UTP -> ADP + CTP + 2 H+ + Phosphate  (cytosol)
   Genes: WP_068711943.1

Membrane bioenergetics
1. Menaquinol oxidase  71 protons
   2 H+ [cytosol] + 0.5 O2 [cytosol] + Menaquinol 7 [cytosol] -> H2O [cytosol] + 2 H+ [extracellular space] + Menaquinone 7 [cytosol]
2. NADH dehydrogenase  Menaquinone 7  no proton
   H+ + NADH + Menaquinone 7 -> NAD+ + Menaquinol 7  (cytosol)
   Genes: WP_068710893.1

UTP/CTP de novo Synthesis
1. DHORD3, EC 1.3.3.1
   (S)-Dihydroorotate + Menaquinone 6 <-> Orotate + Menaquinol 6  (cytosol)
   Genes: WP_068711051.1

Polyprenyl Metabolism
1. Decaprenyl synthase, EC 2.5.1.91
   Farnesyl diphosphate + 7 Isopentenyl diphosphate -> 7 Diphosphate + All trans Decaprenyl diphosphate  (cytosol)
   Genes: WP_068710914.1
2. Undecaprenyl-diphosphate synthase
   Isopentenyl diphosphate + All trans Decaprenyl diphosphate -> Diphosphate + Undecaprenyl diphosphate  (cytosol)
   Genes: WP_068710914.1

Fatty Acid Degradation
1. Fatty acid  CoA ligase  tetradecanoate
   ATP + CoA + Tetradecanoate (n-C14:0) -> AMP + Diphosphate + Tetradecanoyl-CoA (n-C14:0CoA)  (cytosol)
   Genes: WP_068711146.1

Respiratory chain
1. FADOX
   FADH2 + Menaquinone 6 -> FAD + Menaquinol 6  (cytosol)

Fructose and mannose metabolism
1. D Fructose 1 phosphate D glyceraldehyde 3 phosphate lyase, EC 4.1.2.13
   D-Fructose 1-phosphate <-> Dihydroxyacetone phosphate + D-Glyceraldehyde  (cytosol)
   Genes: WP_068712238.1

Energy Metabolism
1. Quinon:iron(III) oxidoreductase
   2 Fe3+ [extracellular space] + Ubiquinol [cytosol] -> 2 Fe2+ [extracellular space] + 2 H+ [extracellular space] + Ubiquinone [cytosol]
2. NADH dehydrogenase
   3 H+ [cytosol] + NADH [cytosol] + Ubiquinone [cytosol] -> NAD+ [cytosol] + 2 H+ [extracellular space] + Ubiquinol [cytosol]
   Genes: WP_068711350.1

Photosynthesis
1. Ferredoxin---NADP+ reductase, EC 1.18.1.2
   H+ + NADP+ + 2 Reduced ferredoxin <-> NADPH + 2 Oxidized ferredoxin  (cytosol)

Glycine, serine and threonine metabolism
1. Glycine-cleavage complex, EC 1.4.4.2
   Glycine + H+ + Lipoylprotein -> CO2 + S Aminomethyldihydrolipoylprotein  (cytosol)
2. SER AL, EC 4.3.1.19
   L-Serine -> H+ + Pyruvate + Ammonia  (cytosol)
   Genes: WP_068711728.1

One carbon pool by folate
1. Glycine cleavage complex, EC 2.1.2.10
   5,6,7,8-Tetrahydrofolate + S Aminomethyldihydrolipoylprotein -> 5,10-Methylenetetrahydrofolate + Ammonium + Dihydrolipolprotein  (cytosol)
   Genes: WP_068712588.1

Glucan Metabolism
1. Glucan hydrolysis by beta-1,4- and beta-1,3 glucosidase
   3 H2O + Beta-1,3/1,4-glucan (Barley, n=4, Glc beta1->3,4 Glc) -> 4 D-Glucose  (cytosol)
   Genes: WP_068711214.1
2. Glucan hydrolysis by beta-1,4- and beta-1,3 glucosidase
   5 H2O + Beta-1,3/1,4-glucan (Barley, n=6, Glc beta1->3,4 Glc) -> 6 D-Glucose  (cytosol)
   Genes: WP_068711214.1

Glyoxylate Metabolism
1. Glycolate dehydrogenase (NAD), EC 1.1.1.79
   Glyoxylate + H+ + NADH -> Glycolate + NAD+  (cytosol)
   Genes: WP_068711812.1

Glyoxylate and dicarboxylate metabolism
1. Glycolate oxidase, EC 1.1.3.15
   Glycolate + O2 -> Glyoxylate + Hydrogen peroxide  (cytosol)
   Genes: WP_068712940.1 and WP_068712942.1 and WP_068712944.1

Calvin cycle/Pentose phosphate pathway
1. Glyoxalase I; Ni-dependent, EC 4.4.1.5
   (R)-S-Lactoylglutathione <-> Reduced glutathione + Methylglyoxal  (cytosol)
   Genes: WP_068711368.1

Carbohydrates and related molecules
1. Alpha N arabinofuranosidase
   3 H2O + Alpha L Arabinan -> 3 L-Arabinose  (extracellular space)
   Genes: WP_068711407.1
2. Methyl cis aconitase
   2-Methylcitrate <-> Methylisocitrate  (cytosol)

Amino Acid Metabolism
1. LL-diaminopimelate aminotransferase, EC 2.6.1.83
   LL-2,6-Diaminoheptanedioate + 2-Oxoglutarate -> L-Glutamate + H+ + H2O + 2,3,4,5-Tetrahydrodipicolinate  (cytosol)
   Genes: WP_068712180.1
2. Ornithine transacetylase, EC 2.3.1.35
   N2-Acetyl-L-ornithine + L-Glutamate <-> N-Acetyl-L-glutamate + Ornithine  (cytosol)
   Genes: WP_068711888.1

Laminarine Metabolism
1. Laminarinase (extracellular)
   14 H2O + Laminarin (n=30 repeat units, beta -1,3 glc) -> 15 Laminaribiose  (extracellular space)
   Genes: WP_068711214.1

Starch and sucrose metabolism
1. Maltose 6  phosphate glucosidase, EC 3.2.1.122
   H2O + Maltose 6'-phosphate -> D-Glucose 6-phosphate + D-Glucose  (cytosol)

Inositol phosphate metabolism
1. Myo Inositol 1 phosphate synthase, EC 5.5.1.4
   D-Glucose 6-phosphate -> 1D-myo-Inositol 1-phosphate  (cytosol)

Purine metabolism
1. Nucleoside diphosphate kinase  ATPIDP, EC 2.7.4.6
   ATP + IDP -> ADP + ITP  (cytosol)
   Genes: WP_068713140.1

Other
1. Ammomnium proton dissociation
   H+ + Ammonia <-> Ammonium  (cytosol)
   Genes: none (spontaneous)

Biomass and maintenance functions
1. Nucleoside-triphosphatase (ATP), EC 3.6.4.9
   ATP + H2O -> ADP + H+ + Phosphate  (cytosol)
   Genes: WP_068710805.1 or WP_068711045.1
2. ATP maintenance requirement, EC 3.6.1.15, 3.6.1.3, 3.6.1.5
   ATP + H2O -> ADP + H+ + Phosphate  (cytosol)
   Genes: none (spontaneous)

Nitrite metabolism
1. NTRARz
   Nitrate + Reduced thioredoxin -> H2O + Nitrite + Oxidized thioredoxin  (cytosol)
   Genes: WP_068711449.1

Aromatic Acid Breakdown
1. Phenylacetic acid transport via outer membrane porin
   Phenylacetic acid [extracellular space] <-> Phenylacetic acid [periplasm]
   Genes: WP_068712991.1

Gluconeogenesis
1. Pyruvate dehydrogenase (lipoamide), EC 1.2.4.1
   H+ + Pyruvate + Lipoamide -> CO2 + S-Acetyldihydrolipoamide  (cytosol)
   Genes: WP_068710843.1
2. Pyruvate dehydrogenase (dihydrolipoamide) reversible, EC 2.3.1.12
   CoA + S-Acetyldihydrolipoamide <-> Acetyl-CoA + Dihydrolipoamide  (cytosol)

Vitamins and Cofactor Biosynthesis
1. Phosphopantothenate-cysteine ligase, EC 6.3.2.5
   D-4'-Phosphopantothenate + CTP + L-Cysteine -> N-((R)-4-Phosphopantothenoyl)-L-cysteine + CDP + H+ + Phosphate  (cytosol)
   Genes: WP_068711142.1 or WP_082782577.1
2. Protoporphyrinogen oxidase (anaerobic, FAD)
   3 FAD + Protoporphyrinogen IX -> 3 FADH2 + Protoporphyrin  (cytosol)
   Genes: WP_068711083.1

CoA Biosynthesis
1. 4'-Phosphopantothenate:L-cysteine ligase, EC 6.3.2.5
   D-4'-Phosphopantothenate + ATP + L-Cysteine -> N-((R)-4-Phosphopantothenoyl)-L-cysteine + AMP + H+ + Diphosphate  (cytosol)
   Genes: WP_082782577.1

Nucleotides and nucleic acids
1. Phosphoribosylaminoimidazole synthetase, EC 6.3.3.1
   ATP + 2-(Formamido)-N1-(5-phospho-D-ribosyl)acetamidine -> ADP + 5-amino-1-(5-phospho-D-ribosyl)imidazole + H+ + Phosphate  (cytosol)
   Genes: WP_068711855.1

Starch metabolism
1. Pullulane hydrolysis by alpha-1,6 pullulanase and ?
   399 H2O + Pullulan (n=1200 repeat units, alpha-1,4 and alph-1,6 bounds) -> 400 Maltotriose  (extracellular space)
   Genes: WP_068711182.1

Vitamin B6 metabolism
1. Pyridoxine oxidase, EC 1.4.3.5
   O2 + Pyridoxine -> Hydrogen peroxide + Pyridoxal  (cytosol)
   Genes: WP_068712486.1

Pyridoxine Metabolism
1. Pyridoxal oxidase, EC 1.4.3.5
   2 Hydrogen peroxide + Pyridoxamine -> 2 H2O + Ammonium + 0.5 O2 + Pyridoxal  (cytosol)
   Genes: WP_068712486.1

Pentose and glucuronate interconversions
1. Ribitol transport in via proton symporter
   H+ [extracellular space] + Ribitol [extracellular space] -> H+ [cytosol] + Ribitol [cytosol]
2. Ribitol dehydrogenase, EC 1.1.1.56
   NAD+ + Ribitol <-> H+ + NADH + D-Ribulose  (cytosol)
   Genes: WP_068712218.1

Phosphate and sulfur
1. Sulfite reductase  NADPH2, EC 1.8.1.2
   4 H+ + 3 NADPH + Sulfite -> 3 H2O + Hydrogen sulfide + 3 NADP+  (cytosol)
   Genes: WP_068711222.1 or WP_068713309.1

Sulfur metabolism
1. Sulfite reductase (NADPH2), EC 1.8.1.2
   5 H+ + 3 NADPH + Sulfite -> 3 H2O + Hydrogen sulfide + 3 NADP+  (cytosol)
   Genes: WP_068711222.1 and WP_068713309.1

Sulfur Cysteine and methionine metabolism
1. Ferredoxin-sulfite reductase, EC 1.8.7.1
   8 H+ + Sulfite + 6 Reduced ferredoxin -> 3 H2O + Hydrogen sulfide + 6 Oxidized ferredoxin  (cytosol)
   Genes: WP_068711222.1

Cofactor and Prosthetic Group Metabolism
1. Hydrogen peroxide reductase (thioredoxin), EC 1.11.1.16
   Hydrogen peroxide + Reduced thioredoxin -> 2 H2O + Oxidized thioredoxin  (cytosol)
   Genes: WP_068710936.1 and WP_068711435.1

Nucleotide interconversion
1. TMDSf, EC 2.1.1.45
   DUMP + Reduced FMN + 5,10-Methylenetetrahydrofolate -> DTMP + FMN + 5,6,7,8-Tetrahydrofolate  (cytosol)

Thiamine metabolism
1. Thiaminase, EC 3.5.99.2
   H2O + Thiamin -> 4-Amino-5-hydroxymethyl-2-methylpyrimidine + 4-Methyl-5-(2-hydroxyethyl)-thiazole + H+  (cytosol)

Tryptophan metabolism
1. Tryptophan transaminase, EC 2.6.1.27
   2-Oxoglutarate + L-Tryptophan <-> L-Glutamate + Indolepyruvate  (cytosol)
   Genes: WP_068710832.1

UREA CYCLE
1. Urease, EC 3.5.1.5
   2 H+ + H2O + Urea -> CO2 + 2 Ammonium  (cytosol)
   Genes: (WP_068712559.1 and WP_068712561.1 and WP_068712563.1) or (WP_068712557.1 and WP_068712559.1 and WP_068712561.1 and WP_068712563.1 and WP_068712566.1 and WP_068712568.1 and WP_082782704.1)